Iron-sulfur cluster biosynthesis in Pseudomonas tritici

Class: Cofactor biosynthesis. Proteins placed by automatic annotation (unreviewed entries).

Member: cysteine desulfurase (EC 2.8.1.7). Genes: iscS (HU722_0024200, A0A8H9Z072)
  (sulfur carrier)-H + L-cysteine = (sulfur carrier)-SH + L-alanine [RHEA:43892]
